One subsystem of 2742601.4 (emmamglass/ProbioticsAndWomensHealth), a genome-scale metabolic model of Limosilactobacillus portuensis: 17 reactions and 16 genes.
The model file names no subsystems; reactions are grouped by the subsystem or pathway that their identifiers have in BiGG, VMH, KEGG or MetaCyc, so a group may be only a fragment of its pathway.
Identifiers like lrt:LRI_1651 are KEGG genes, often of other species, which seem to stand in for this genome's matching genes.

1. Lactose galactohydrolase, EC 3.2.1.108
   beta-Lactose + H2O ⇌ beta D-Galactose + ALPHA-D-GLUCOSE  (cytosol)
   Genes: lrt:LRI_1651 or lru:HMPREF0538_21494 or tsc:TSC_c19250 or lrs:PX52LOC_03356

2. Sucrose Alpha-Glucohydrolase, EC 3.2.1.10, 3.2.1.20, 3.2.1.26
   Sucrose + H2O ⇌ D-Fructose + ALPHA-D-GLUCOSE  (cytosol)
   Genes: ane:AN27039_2097

3. Melibiose Galactohydrolase, EC 3.2.1.22
   Melibiose + H2O ⇌ alpha-D-Galactose + ALPHA-D-GLUCOSE  (cytosol)
   Genes: lor:AYI71_00880

4. R06070, EC 3.2.1.-, 3.2.1.22
   Melitose + H2O ⇌ Sucrose + alpha-D-Galactose  (cytosol)
   Genes: lor:AYI71_00880

5. R03634, EC 3.2.1.22
   Stachyose + H2O ⇌ Melitose + alpha-D-Galactose  (cytosol)
   Genes: lor:AYI71_00880

6. Protein-N(pai)-phosphohistidine:sugar N(pai)-phosphotransferase, EC 2.7.1.69
   Protein N-pros-phosphohistidine + beta-Lactose ⇌ Lactose-6-phosphate + Protein histidine  (cytosol)
   Genes: scv:A4G25_04595 or cac:CA_C2964 or lga:LGAS_0343

7. Protein-N(pai)-phosphohistidine:sugar N(pai)-phosphotransferase, EC 2.7.1.69
   Dulcose + Protein N-pros-phosphohistidine ⇌ Galactitol 1-phosphate + Protein histidine  (cytosol)
   Genes: lpw:LpgJCM5343_17580

8. D-Galactonate hydro-lyase, EC 4.2.1.6
   D-Galactonate → 2-Dehydro-3-deoxy-D-galactonate + H2O  (cytosol)
   Genes: lali:LA20249_09310 or lpw:LpgJCM5343_10070

9. Manninotriose Galactohydrolase, EC 3.2.1.22
   Manninotriose + H2O ⇌ Galactose + Melibiose  (cytosol)
   Genes: lor:AYI71_00880

10. Galactosylglycerol Galactohydrolase, EC 3.2.1.22
   Galactosylglycerol + H2O ⇌ Glycerol + Galactose  (cytosol)
   Genes: lor:AYI71_00880

11. Melibiitol Galactohydrolase, EC 3.2.1.22
   Melibiitol + H2O ⇌ Galactose + Sorbitol  (cytosol)
   Genes: lor:AYI71_00880

12. Epimelibiose Galactohydrolase, EC 3.2.1.22
   Epimelibiose + H2O ⇌ D-Mannose + Galactose  (cytosol)
   Genes: lor:AYI71_00880

13. 3-O-Alpha-D-Galactosyl-1D-Myo-Inositol Galactohydrolase, EC 3.2.1.22
   Galactinol + H2O ⇌ Galactose + L-Inositol  (cytosol)
   Genes: lor:AYI71_00880

14. ATP:D-galactose 1-phosphotransferase, EC 2.7.1.6
   ATP + Galactose ⇌ ADP + H+ + D-Galactose 1-phosphate  (cytosol)
   Genes: lrr:N134_09415

15. UDPglucose:alpha-D-galactose-1-phosphate uridylyltransferase, EC 2.7.7.12
   D-Galactose 1-phosphate + UDP-glucose ⇌ UDP-galactose + Glucose-1-phosphate  (cytosol)
   Genes: lor:AYI71_02805

16. 4-epimerase, EC 5.1.3.2
   UDP-glucose ⇌ UDP-galactose  (cytosol)
   Genes: lru:HMPREF0538_21547

17. UDP-D-galactopyranose furanomutase, EC 5.4.99.9
   UDP-galactose ⇌ UDP-D-galacto-1,4-furanose  (cytosol)
   Genes: lru:HMPREF0538_20380

Genes: lor:AYI71_02805, lrt:LRI_1651, lru:HMPREF0538_21494, tsc:TSC_c19250, lrs:PX52LOC_03356, scv:A4G25_04595, cac:CA_C2964, lga:LGAS_0343, ane:AN27039_2097, lali:LA20249_09310, lpw:LpgJCM5343_10070, lor:AYI71_00880, lru:HMPREF0538_21547, lrr:N134_09415, lru:HMPREF0538_20380, lpw:LpgJCM5343_17580

Subsystem: Galactose metabolism